Phytohormone action > cytokinin > perception and signal transduction > A-type ARR response negative regulator
Trifolium pratense, MapMan bin assignment (PLAZA 5.0)

Identifier: 11.4.2.5
Parent bin: Phytohormone action > cytokinin > perception and signal transduction

Genes assigned to this bin (8):
TPR.G19634, TPR.G38461, TPR.G36874, TPR.G17326, TPR.G27849, TPR.G24273, TPR.G19278, TPR.G17822
